Organism: Setaria viridis

Inferred computationally, by protein orthology, from the curated rice pathway; names of forms and residue numbers follow that pathway's proteins.

Steps (the source gives no order):

(1) Expression of XXT1
Outputs: LOC117838075
Location: cell wall

(2) Expression of CSLD1
Outputs: LOC117838823
Location: plasma membrane

(3) Expression of EXPA17
Outputs: LOC117853260
Location: cell wall

(4) Expression of FH1
Outputs: LOC117855886
Location: plasma membrane

(5) Expression of SNDP1
Outputs: Homologues of SNDP1
Location: plasma membrane
Where:
  Homologues of SNDP1 = any of SEVIR_5G105200v2, LOC117855452

(6) Expression of AUX1
Outputs: LOC117855244
Location: plasma membrane

(7) Expression of NOX3
Outputs: LOC117856101
Location: plasma membrane

(8) Expression of ABIL2
Outputs: LOC117850737
Location: cytosol

(9) Expression of SAPK10
Outputs: LOC117838614
Location: cytosol

Participating genes (10): LOC117838075, LOC117838614, LOC117838823, LOC117850737, LOC117853260, LOC117855244, LOC117855452, LOC117855886, LOC117856101, SEVIR_5G105200v2

Name of the pathway: Development of root hair
Plant Reactome R-SVI-9639861; GO: root hair cell development (GO:0080147)

Part of: Root structure development